1795827.3 (emmamglass/ProbioticsAndWomensHealth): Pentose phosphate pathway
Organism: Eikenella longinqua
13 reactions and 17 genes.
The model file names no subsystems; reactions are grouped by the subsystem or pathway that their identifiers have in BiGG, VMH, KEGG or MetaCyc, so a group may be only a fragment of its pathway.
Gene identifiers with a prefix, such as tid:Thein_0176, appear to be sequence matches in KEGG and can belong to other species.

reaction | equation | compartment | EC | gene rule | PMID
rxn00784_c: 2-Deoxy-D-Ribose-5-Phosphate Acetaldehyde-Lyase (D-Glyceraldehyde-3-Phosphate-Forming) | deoxyribose-5-phosphate <=> Acetaldehyde + Glyceraldehyde3-phosphate | cytosol | 4.1.2.4 | tid:Thein_0176 | -
rxn33318_c: Transaldolase | Glyceraldehyde3-phosphate + Sedoheptulose7-phosphate <=> D-fructose-6-phosphate + D-Erythrose4-phosphate | cytosol | 2.2.1.2 | ecor:SAMEA4412678_0018 | -
rxn27536_c: D-Fructose 6-phosphate:D-glyceraldehyde-3-phosphate glycolaldehyde transferase | D-Xylulose5-phosphate + D-Erythrose4-phosphate <=> Glyceraldehyde3-phosphate + 6-O-phosphonato-beta-D-fructofuranose | cytosol | 2.2.1.1 | nsf:FAH66_02595 | -
rxn34273_c: Transketolase | D-Xylulose5-phosphate + alpha-D-Ribose 5-phosphate <=> Glyceraldehyde3-phosphate + Sedoheptulose7-phosphate | cytosol | 2.2.1.1 | nsf:FAH66_02595 | -
rxn33469_c: Ribokinase | D-Ribose + ATP <=> ADP + H+ + ribose-5-phosphate | cytosol | 2.7.1.15 | phau:PH4a_17015 | -
rxn38273_c: 5-phosphoribose pyrophosphorylase | ATP + ribose-5-phosphate <=> AMP + H+ + PRPP | cytosol | 2.7.6.1 | ecor:SAMEA4412678_1080 or nsp:BMF81_04497 | -
rxn38284_c: 5-phosphoribose isomerase | ribose-5-phosphate <=> D-Ribulose5-phosphate | cytosol | 5.3.1.6 | lpil:LIP_3097 or ecor:SAMEA4412678_2075 or pcay:FRD00_24375 or nel:NELON_01000 | -
rxn28146_c: Erythrose-4-Phosphate Epimerase | D-Ribulose5-phosphate <=> D-Xylulose5-phosphate | cytosol | 5.1.3.1 | eex:EZJ17_01625 | -
rxn38009_c: Phosphogluconate Dehydrogenase (Decarboxylating) | 6-Phospho-D-gluconate + NADP <=> NADPH + CO2 + D-Ribulose5-phosphate | cytosol | 1.1.1.351, 1.1.1.44 | mkr:MKOR_00050 or ecor:SAMEA4412678_0965 | -
rxn01987_c: Deoxyribokinase | ADP + H+ + deoxyribose-5-phosphate <=> Thyminose + ATP | cytosol | 2.7.1.15 | phau:PH4a_17015 | -
rxn34262_c: Phosphoglucomutase | Ribose 1-phosphate <=> alpha-D-Ribose 5-phosphate | cytosol | 5.4.2.2, 5.4.2.7 | eex:EZJ17_04435 or salx:SALLE_v1c03860 | -
rxn38115_c: 6-phosphoglucose dehydrogenase | NADP + beta-D-Glucose 6-phosphate <=> 6-phospho-D-glucono-1-5-lactone + NADPH + H+ | cytosol | 1.1.1.49 | eex:EZJ17_08335 | -
rxn19018_c: 6-Phosphogluconolactonase | H2O + 6-phospho-D-glucono-1-5-lactone <=> H+ + 6-Phospho-D-gluconate | cytosol | 3.1.1.31 | ecor:SAMEA4412678_1116 | -